Reactions with no subsystem in Burkholderia thailandensis (strain E264 / ATCC 700388 / DSM 13276 / CIP 106301) (part 7 of 7)
Subsystem of Path2Models BMID000000141841, a genome-scale metabolic model of Burkholderia thailandensis (strain E264 / ATCC 700388 / DSM 13276 / CIP 106301). It holds 964 reactions and 783 genes.

829. MNXR21372_i, EC 2.4.1.-
   H(+) + ω, mono-trans,octa-cis-decaprenyl diphosphate + a peptidoglycan dimer (mycobacteria) <-> 2 N-acetylglucosamine--N-acetylmuramyl-(pentapeptide) pyrophosphoryl-decaprenol  (intracellular)

830. MNXR21181_i
   4 H2O + 2 a peptidoglycan dimer (mycobacteria) <-> H(+) + a peptidoglycan with L,D cross-links (mycobacteria) + 4 D-alanine zwitterion + ω, mono-trans,octa-cis-decaprenyl diphosphate  (intracellular)

831. UDP-N-acetylmuramoyl-L-alanyl-D-glutamyl-6-carboxy-L-lysyl-D-alanyl-D-alanine carboxypeptidase, EC 3.4.17.8
   D-alanine zwitterion + UDP-N-acetylmuramoyl-L-alanyl-D-glutamyl-meso-2,6-diaminoheptanedioate-D-alanine(4-) <-> UDP-N-acetylmuramoyl-L-alanyl-D-glutamyl-6-carboxy-L-lysyl-D-alanyl-D-alanine + H2O  (intracellular)
   Genes: MetaCyc_GJMY_5307_MONOMER or MetaCyc_GJMY_380_MONOMER or MetaCyc_GJMY_672_MONOMER or MetaCyc_GJMY_908_MONOMER or MetaCyc_GJMY_1868_MONOMER

832. MNXR62348_i, EC 3.4.16.4
   a peptidoglycan dimer (meso-diaminopimelate containing) + 2 H2O <-> a peptidoglycan with D,D cross-links (meso-diaminopimelate containing) + 2 D-alanine zwitterion + Undecaprenyl diphosphate  (intracellular)
   Genes: MetaCyc_GJMY_5307_MONOMER or MetaCyc_GJMY_380_MONOMER or MetaCyc_GJMY_672_MONOMER or MetaCyc_GJMY_908_MONOMER or MetaCyc_GJMY_1868_MONOMER

833. MNXR62358_i, EC 3.4.16.4
   H(+) + a peptidoglycan with D,D cross-link (E. faecium) + 4 D-alanine zwitterion + Undecaprenyl diphosphate <-> 2 a peptidoglycan dimer (E. faeciums) + 3 H2O  (intracellular)
   Genes: MetaCyc_GJMY_5307_MONOMER or MetaCyc_GJMY_380_MONOMER or MetaCyc_GJMY_672_MONOMER or MetaCyc_GJMY_908_MONOMER or MetaCyc_GJMY_1868_MONOMER

834. MNXR62278_i, EC 3.4.16.4
   H(+) + a peptidoglycan with D,D cross-link (S. aureus) + 4 D-alanine zwitterion + Undecaprenyl diphosphate <-> 2 a peptidoglycan dimer (S. aureus) + 3 H2O  (intracellular)
   Genes: MetaCyc_GJMY_5307_MONOMER or MetaCyc_GJMY_380_MONOMER or MetaCyc_GJMY_672_MONOMER or MetaCyc_GJMY_908_MONOMER or MetaCyc_GJMY_1868_MONOMER

835. MNXR35070_i, EC 3.4.17.14
   D-alanine zwitterion + UDP-N-acetylmuramoyl-L-alanyl-γ-D-glutamyl-L-lysyl-D-alanine <-> UDP-N-acetylmuramoyl-L-alanyl-gamma-D-glutamyl-L-lysyl-D-alanyl-D-alanine(3-) + H2O  (intracellular)
   Genes: MetaCyc_GJMY_5307_MONOMER or MetaCyc_GJMY_380_MONOMER or MetaCyc_GJMY_672_MONOMER or MetaCyc_GJMY_908_MONOMER or MetaCyc_GJMY_1868_MONOMER

836. MNXR26369_i, EC 6.3.2.10
   H(+) + UDP-N-acetylmuramoyl-L-alanyl-gamma-D-glutamyl-L-lysyl-D-alanyl-D-alanine(3-) + ADP + phosphate <-> ATP + D-alanyl-D-alanine + UDP-N-acetylmuramoyl-L-alanyl-D-gamma-glutamyl-L-lysine(3-)  (intracellular)
   Genes: MetaCyc_GJMY_1114_MONOMER

837. D-Ala-D-Ala dipeptidase, EC 3.4.13.22, 3.4.17.14
   H2O + D-alanyl-D-alanine <-> 2 D-alanine zwitterion  (intracellular)
   Genes: MetaCyc_GJMY_4784_MONOMER

838. MNXR19851_i, EC 3.4.16.4
   D-alanine zwitterion + a N-acetylglucosamine--N-acetylmuramyl-(tetrapeptide) pyrophosphoryl-undecaprenol <-> a lipid II + H2O  (intracellular)
   Genes: MetaCyc_GJMY_5307_MONOMER or MetaCyc_GJMY_380_MONOMER or MetaCyc_GJMY_672_MONOMER or MetaCyc_GJMY_908_MONOMER or MetaCyc_GJMY_1868_MONOMER

839. MNXR63920_i, EC 2.4.1.129
   H(+) + a peptidoglycan dimer (meso-diaminopimelate containing) + Undecaprenyl diphosphate <-> 2 N-acetylmuramoyl-L-alanyl-D-glutamyl-meso-2,6-diaminopimelyl-D-alanyl-D-alanine-diphosphoundecaprenyl-N-acetylglucosamine  (intracellular)
   Genes: MetaCyc_GJMY_1172_MONOMER

840. MNXR61525_i, EC 2.4.1.129
   undecaprenyldiphosphonato-N-acetyl-(N-acetylglucosaminyl)muramoyl-L-alanyl-gamma-D-glutamyl-L-lysyl-D-alanyl-D-alanine + peptidoglycan <-> peptidoglycan + Undecaprenyl diphosphate  (intracellular)

841. MNXR61699_i, EC 3.2.1.17
   H2O + peptidoglycan <-> N-acetyl-D-glucosamine + a peptidoglycan with cleaved N-acetyl-glucosamine  (intracellular)
   Genes: MetaCyc_GJMY_925_MONOMER

842. MNXR62645_i, EC 3.2.1.52
   H2O + beta-D-GlcpNAc-(1->4)-beta-D-GlcpNAc-(1->4)-beta-D-GlcpNAc <-> N-acetyl-D-glucosamine + N,N'-diacetylchitobiose  (intracellular)
   Genes: MetaCyc_GJMY_451_MONOMER or MetaCyc_GJMY_2670_MONOMER or MetaCyc_GJMY_1735_MONOMER

843. R02508, EC 2.5.1.48
   H(+) + succinate(2-) + cystathionine <-> L-cysteine zwitterion + O-succinyl-L-homoserinate(1-)  (intracellular)
   Genes: BTH_RS07595

844. MNXR21031_i
   (5-hydroxyindol-3-yl)acetaldehyde + L-cysteine zwitterion <-> 5-hydroxyindole thiazolidine carboxylate + H2O  (intracellular)

845. MNXR61980_i, EC 2.3.1.46
   CoA + O-succinyl-L-homoserinate(1-) <-> L-homoserine zwitterion + succinyl-CoA  (intracellular)

846. MNXR64187_i, EC 6.2.1.5
   ADP + phosphate + succinyl-CoA <-> CoA + succinate(2-) + ATP  (intracellular)
   Genes: MetaCyc_GJMY_646_MONOMER or MetaCyc_GJMY_647_MONOMER

847. MNXR61631_i, EC 2.8.3.6
   3-oxoadipate + succinyl-CoA <-> 3-oxoadipyl-CoA(5-) + succinate(2-)  (intracellular)
   Genes: MetaCyc_GJMY_3390_MONOMER

848. MNXR62144_i, EC 2.8.3.6
   succinate(2-) + 4-methyl-3-oxoadipyl-CoA <-> 4-methyl-3-oxoadipate + succinyl-CoA  (intracellular)
   Genes: MetaCyc_GJMY_3390_MONOMER

849. MNXR63160_i, EC 3.4.11.2
   H2O + 4-hydroxy-2-nonenal-[Cys-Gly] conjugate <-> glycine + 4-hydroxy-2-nonenal-[L-Cys] conjugate  (intracellular)
   Genes: MetaCyc_GJMY_1608_MONOMER

850. MNXR36124_i, EC 3.4.11.2
   S-alkyl-L-cysteine + glycine <-> a [Cys-Gly]-S-conjugate + H2O  (intracellular)
   Genes: MetaCyc_GJMY_1608_MONOMER

851. RXN-13908
   10-formyltetrahydrofolate-4a-carbinolamine: C20H21N7O8 <-> q-10-formyldihydrofolate: C20H19N7O7 + H2O  (intracellular)
   Genes: MetaCyc_GJMY_3338_MONOMER

852. MNXR22800_i
   2 a biotinylated [BCCP monomer] <-> a biotinylated [BCCP dimer]  (intracellular)

853. MNXR21811_i, EC 1.8.99.1
   3 H2O + [DsrC] persulfide <-> HSO(3)(-) + a DsrC protein with an intramolecular disulfide bond  (intracellular)
   Genes: MetaCyc_GJMY_814_MONOMER

854. MNXR37478_i
   a DsrC protein with an intramolecular disulfide bond + hydrogen sulfide <-> [DsrC] persulfide  (intracellular)

855. MNXR23192_i
   H(+) + HSO(3)(-) <-> HSO(3)(-)  (intracellular)

856. MNXR22237_i, EC 3.1.1.1
   H2O + an all-trans-retinyl ester <-> oleate + all-trans-retinol  (intracellular)
   Genes: MetaCyc_GJMY_3813_MONOMER or MetaCyc_GJMY_2405_MONOMER

857. MNXR62631_i, EC 3.1.1.3
   H2O + a dietary all-trans-retinyl ester <-> oleate + all-trans-retinol  (intracellular)
   Genes: MetaCyc_GJMY_3983_MONOMER

858. citrate hydroxymutase, EC 4.2.1.3
   isocitrate(3-) <-> citrate  (intracellular)
   Genes: acnA or acnD

859. 3-isopropylmalate dehydratase, EC 4.2.1.33
   (2S)-2-isopropylmalate(2-) <-> (2R,3S)-3-isopropylmalate(2-)  (intracellular)
   Genes: leuC or leuD or MetaCyc_GJMY_4016_MONOMER or MetaCyc_GJMY_4017_MONOMER

860. MNXR24206_i, EC 2.7.7.-
   an insertion sequence element IS30 <-> an insertion sequence IS30 with integrated transposon  (intracellular)
   Genes: MetaCyc_GJMY_3424_MONOMER or MetaCyc_GJMY_3425_MONOMER or MetaCyc_GJMY_3431_MONOMER or MetaCyc_GJMY_3439_MONOMER or MetaCyc_GJMY_3440_MONOMER or MetaCyc_GJMY_3613_MONOMER or MetaCyc_GJMY_3614_MONOMER or MetaCyc_GJMY_3698_MONOMER or MetaCyc_GJMY_3701_MONOMER or MetaCyc_GJMY_3710_MONOMER or MetaCyc_GJMY_3711_MONOMER or MetaCyc_GJMY_3779_MONOMER or MetaCyc_GJMY_3918_MONOMER or MetaCyc_GJMY_3968_MONOMER or MetaCyc_GJMY_4059_MONOMER or MetaCyc_GJMY_4060_MONOMER or MetaCyc_GJMY_4082_MONOMER or MetaCyc_GJMY_4278_MONOMER or MetaCyc_GJMY_4332_MONOMER or MetaCyc_GJMY_4745_MONOMER or MetaCyc_GJMY_4861_MONOMER or MetaCyc_GJMY_5452_MONOMER or MetaCyc_GJMY_5618_MONOMER or MetaCyc_GJMY_74_MONOMER or MetaCyc_GJMY_265_MONOMER or MetaCyc_GJMY_505_MONOMER or MetaCyc_GJMY_912_MONOMER or MetaCyc_GJMY_922_MONOMER or MetaCyc_GJMY_1453_MONOMER or MetaCyc_GJMY_1454_MONOMER or MetaCyc_GJMY_1536_MONOMER or MetaCyc_GJMY_1537_MONOMER or MetaCyc_GJMY_1931_MONOMER or MetaCyc_GJMY_1932_MONOMER or MetaCyc_GJMY_2347_MONOMER or MetaCyc_GJMY_2586_MONOMER or MetaCyc_GJMY_2587_MONOMER or MetaCyc_GJMY_2745_MONOMER or MetaCyc_GJMY_2746_MONOMER or MetaCyc_GJMY_3088_MONOMER or MetaCyc_GJMY_3273_MONOMER

861. MNXR22398_i
   2,3-diketogulonate <-> 2-carboxy-L-xylonolactone  (intracellular)

862. MNXR22399_i
   H2O + 2-carboxy-L-xylonolactone <-> H(+) + 2-carboxy-L-threo-pentonate  (intracellular)

863. MNXR22400_i
   cyclic- 3,4-O-oxalyl-L-threonate <-> cyclic-2,3-O-oxalyl-L-threonate  (intracellular)

864. MNXR24216_i, EC 3.2.2.20
   3-methyladenine + a DNA containing a purinic site <-> a DNA with alkylated adenine + H2O  (intracellular)
   Genes: MetaCyc_GJMY_3193_MONOMER

865. MNXR62778_i
   H(+) + H2O + N-methylmyosmine <-> H(+) + pseudooxynicotine  (intracellular)

866. 1,8-Diazacyclotetradecane-2,9-dione lactamhydrolase, EC 3.5.2.12
   H2O + 1,8-diazacyclotetradecane-2,9-dione <-> N-(6-aminohexanoyl)-6-aminohexanoic acid zwitterion  (intracellular)
   Genes: MetaCyc_GJMY_4819_MONOMER or MetaCyc_GJMY_3161_MONOMER

867. MNXR61953_i, EC 3.1.1.25
   H(+) + D-galactonate <-> D-glucono-1,4-lactone + H2O  (intracellular)
   Genes: MetaCyc_GJMY_322_MONOMER

868. MNXR17460_i
   H(+) + L-galactonate <-> L-galactono-1,4-lactone + H2O  (intracellular)
   Genes: MetaCyc_GJMY_322_MONOMER

869. D-glycero-beta-D-manno-heptose-7-phosphate aldose-ketose-isomerase, EC 5.3.1.28
   sedoheptulose 7-phosphate(2-) <-> D-glycero-D-manno-heptose 7-phosphate  (intracellular)
   Genes: MetaCyc_GJMY_3147_MONOMER

870. MNXR58824_i, EC 2.7.1.167
   H(+) + D-glycero-beta-D-manno-heptose 1,7-bisphosphate + ADP <-> D-glycero-D-manno-heptose 7-phosphate + ATP  (intracellular)
   Genes: MetaCyc_GJMY_1643_MONOMER

871. MNXR20571_i, EC 5.1.3.8
   an N-acyl-D-mannosamine <-> an N-acyl-D-glucosamine  (intracellular)
   Genes: MetaCyc_GJMY_5518_MONOMER or MetaCyc_GJMY_299_MONOMER

872. MNXR20822_i, EC 2.3.1.-
   a (R)-3-hydroxycerotoyl-[acp] <-> a trans-hexacos-2-enoyl-[acp] + H2O  (intracellular)

873. MNXR62226_i, EC 4.1.2.25
   glycolaldehyde + 2-amino-6-(hydroxymethyl)-7,8-dihydropteridin-4-ol <-> 7,8-dihydromonapterin  (intracellular)
   Genes: MetaCyc_GJMY_4343_MONOMER or MetaCyc_GJMY_291_MONOMER

874. MNXR63871_i
   ADP + single-stranded DNA + phosphate <-> a supercoiled duplex DNA + ATP  (intracellular)
   Genes: MetaCyc_GJMY_1280_MONOMER or MetaCyc_GJMY_1533_MONOMER or MetaCyc_GJMY_1595_MONOMER or MetaCyc_GJMY_2184_MONOMER or MetaCyc_GJMY_3074_MONOMER

875. MNXR24138_i, EC 4.2.99.18
   a DNA containing a apyrimidinic site <-> a damaged DNA pyrimidine  (intracellular)
   Genes: MetaCyc_GJMY_970_MONOMER

876. MNXR24190_i, EC 6.5.1.-
   a 3' half-tRNA molecule with a hydroxyl on its 5' end <-> a ligated tRNA  (intracellular)
   Genes: MetaCyc_GJMY_3011_MONOMER

877. MNXR20028_i, EC 4.2.99.18
   a 3'-terminal unsaturated sugar + a 5'-phosphopolynucleotide <-> a DNA containing abasic site  (intracellular)
   Genes: MetaCyc_GJMY_970_MONOMER

878. MNXR2316_i, EC 6.3.3.2
   (6R)-5,10-methenyltetrahydrofolate + ADP + phosphate <-> (6S)-5-formyltetrahydrofolate(2-) + ATP  (intracellular)
   Genes: MetaCyc_GJMY_232_MONOMER

879. MNXR2850_i, EC 5.3.1.12
   D-galacturonate <-> D-tagaturonate  (intracellular)

880. MNXR24217_i, EC 3.2.1.-
   a peptidoglycan polymer <-> a peptidoglycan polymer with GlcNAc end + a peptidoglycan polymer with 1,6-anhydromuropeptide end  (intracellular)
   Genes: MetaCyc_GJMY_233_MONOMER or MetaCyc_GJMY_2788_MONOMER or MetaCyc_GJMY_2906_MONOMER

881. RXN-14006
   S-methyl-5-thio-D-ribulose 1-phosphate(2-) <-> 1-methylthio-xylulose 5-phosphate: C6H11O7PS  (intracellular)

882. (2S)-2-Methylacyl-CoA 2-epimerase, EC 5.1.99.4
   (2R)-2-methylacyl-CoA <-> (2S)-2-methylacyl-CoA  (intracellular)
   Genes: MetaCyc_GJMY_64_MONOMER

883. MNXR20334_i
   CoA + an apo aryl-carrier protein + APO-ENTB <-> ENTB-CPLX + a holo aryl-carrier protein + adenosine 3',5'-bisphosphate  (intracellular)
   Genes: MetaCyc_GJMY_1819_MONOMER

884. MNXR21150_i
   CoA + VC0771-MONOMER <-> CPLX-7944 + adenosine 3',5'-bisphosphate  (intracellular)
   Genes: MetaCyc_GJMY_1819_MONOMER

885. MNXR61929_i, EC 4.1.99.3
   cyclobutadipyrimidine <-> DNA-Adjacent-Pyrimidines  (intracellular)
   Genes: MetaCyc_GJMY_1815_MONOMER

886. MNXR24544_i, EC 2.3.1.-
   a (R)-3-hydroxylignoceroyl-[acp] <-> a trans-tetracos-2-enoyl-[acp] + H2O  (intracellular)

887. MNXR24494_i, EC 2.3.1.-
   a (R)-3-hydroxyarachidoyl-[acp] <-> a trans-eicos-2-enoyl-[acp] + H2O  (intracellular)

888. MNXR20037_i, EC 5.3.3.14
   a cis-Δ3-decenoyl-[acp] <-> a trans-Δ2-decenoyl-[acp]  (intracellular)

889. MNXR21945_i
   H2O + (9Z,15Z)-12,13-epoxy-octadeca-9,15-dienoate <-> (9Z,15Z)-12,13-dihydroxyoctadeca-9,15-dienoate  (intracellular)
   Genes: MetaCyc_GJMY_5595_MONOMER

890. MNXR24434_i, EC 3.1.3.12
   trehalose-trans-methoxy-mono-mycolate + phosphate <-> 6-O-trans-methoxy-mycolyl-trehalose-6-phosphate + H2O  (intracellular)
   Genes: MetaCyc_GJMY_1752_MONOMER

891. MNXR21943_i
   H2O + (9Z,12Z)-15,16-epoxyoctadeca-9,12-dienoate <-> (9Z,12Z)-15,16-dihydroxyoctadeca-9,12-dienoate  (intracellular)
   Genes: MetaCyc_GJMY_5595_MONOMER

892. MNXR24433_i, EC 3.1.3.12
   trehalose-cis-methoxy-mono-mycolate + phosphate <-> 6-O-cis-methoxy-mycolyl-trehalose-6-phosphate + H2O  (intracellular)
   Genes: MetaCyc_GJMY_1752_MONOMER

893. MNXR21944_i
   (12Z,15Z)-9,10-epoxyoctadeca-12,15-dienoate + H2O <-> (12Z,15Z)-9,10-dihydroxyoctadeca-12,15-dienoate  (intracellular)
   Genes: MetaCyc_GJMY_5595_MONOMER

894. MNXR24436_i, EC 3.1.3.12
   trehalose-trans-keto-mono-mycolate + phosphate <-> 6-O-trans-keto-mycolyl-trehalose-6-phosphate + H2O  (intracellular)
   Genes: MetaCyc_GJMY_1752_MONOMER

895. MNXR24432_i, EC 3.1.3.12
   alpha,alpha'-trehalose 6-mycolate + phosphate <-> 6-O-mycolyl-trehalose-6-phosphate + H2O  (intracellular)
   Genes: MetaCyc_GJMY_1752_MONOMER

896. MNXR24435_i, EC 3.1.3.12
   trehalose-cis-keto-mono-mycolate + phosphate <-> 6-O-cis-keto-mycolyl-trehalose-6-phosphate + H2O  (intracellular)
   Genes: MetaCyc_GJMY_1752_MONOMER

897. MNXR62415_i, EC 3.2.1.52
   H2O + an N-acetyl-D-galactosalaminyl-[glycoprotein] <-> Polysaccharide + N-acetyl-beta-D-galactosamine  (intracellular)
   Genes: MetaCyc_GJMY_451_MONOMER or MetaCyc_GJMY_2670_MONOMER or MetaCyc_GJMY_1735_MONOMER

898. 3-Hydroxy-2-methylpropanoyl-CoA hydrolase, EC 3.1.2.4
   H(+) + CoA + 3-hydroxy-2-isobutyrate <-> 3-hydroxy-2-methylpropanoyl-CoA(4-) + H2O  (intracellular)
   Genes: MetaCyc_GJMY_5141_MONOMER

899. MNXR62029_i, EC 4.2.1.17
   H2O + methylacrylyl-CoA <-> 3-hydroxy-2-methylpropanoyl-CoA(4-)  (intracellular)
   Genes: MetaCyc_GJMY_3761_MONOMER or MetaCyc_GJMY_5060_MONOMER or MetaCyc_GJMY_5141_MONOMER or MetaCyc_GJMY_565_MONOMER or MetaCyc_GJMY_363_MONOMER or MetaCyc_GJMY_567_MONOMER or MetaCyc_GJMY_1086_MONOMER or MetaCyc_GJMY_2506_MONOMER or MetaCyc_GJMY_2900_MONOMER or MetaCyc_GJMY_2903_MONOMER or MetaCyc_GJMY_3631_MONOMER or MetaCyc_GJMY_4292_MONOMER or MetaCyc_GJMY_5142_MONOMER

900. beta-Lactamhydrolase, EC 3.5.2.6
   beta-lactam + H2O <-> a substituted β-amino acid  (intracellular)
   Genes: MetaCyc_GJMY_3716_MONOMER or MetaCyc_GJMY_3717_MONOMER or MetaCyc_GJMY_4268_MONOMER or MetaCyc_GJMY_4451_MONOMER or MetaCyc_GJMY_4793_MONOMER

901. MNXR20632_i, EC 2.7.11.5
   a phosphorylated isocitrate dehydrogenase + ADP <-> an isocitrate dehydrogenase + ATP  (intracellular)
   Genes: MetaCyc_GJMY_346_MONOMER

902. MNXR49336_i, EC 5.2.1.8
   peptidylproline (ω = 180) <-> peptidylproline (ω = 0)  (intracellular)
   Genes: MetaCyc_GJMY_782_MONOMER or MetaCyc_GJMY_1912_MONOMER or MetaCyc_GJMY_1939_MONOMER or MetaCyc_GJMY_1940_MONOMER or MetaCyc_GJMY_2119_MONOMER or MetaCyc_GJMY_3898_MONOMER or MetaCyc_GJMY_4596_MONOMER

903. 1,2-diacyl-sn-glycerol-3-diphosphate phosphohydrolase, EC 3.1.3.81
   H2O + 1,2-diacyl-sn-glycerol 3-diphosphate <-> H(+) + a 1,2-diacylglycerol-3-phosphate + phosphate  (intracellular)
   Genes: MetaCyc_GJMY_3365_MONOMER or MetaCyc_GJMY_3938_MONOMER or MetaCyc_GJMY_525_MONOMER or MetaCyc_GJMY_1349_MONOMER or MetaCyc_GJMY_2762_MONOMER

904. MNXR8754_i, EC 5.1.3.3, 5.1.3.-
   beta-D-galactose <-> alpha-D-galactose  (intracellular)
   Genes: MetaCyc_GJMY_1183_MONOMER or MetaCyc_GJMY_2337_MONOMER or MetaCyc_GJMY_2752_MONOMER

905. MNXR20373_i, EC 2.7.1.6
   H(+) + alpha-D-galactose 1-phosphate(2-) + ADP <-> ATP + alpha-D-galactose  (intracellular)

906. MNXR24194_i, EC 5.99.1.-
   a DNA segment <-> a DNA segment in reverse orientation  (intracellular)
   Genes: MetaCyc_GJMY_75_MONOMER or MetaCyc_GJMY_643_MONOMER or MetaCyc_GJMY_2747_MONOMER

907. MNXR61838_i, EC 5.99.1.3
   ATP + double-stranded DNA <-> a negatively supercoiled DNA + ADP + phosphate  (intracellular)
   Genes: MetaCyc_GJMY_1632_MONOMER or MetaCyc_GJMY_3241_MONOMER

908. MNXR20040_i, EC 5.99.1.2
   a negatively supercoiled DNA <-> a relaxed DNA  (intracellular)
   Genes: MetaCyc_GJMY_125_MONOMER or MetaCyc_GJMY_940_MONOMER or MetaCyc_GJMY_941_MONOMER

909. MNXR21736_i, EC 1.11.1.19
   4 H(+) + phthalate(2-) + 2,2'-disulfonyl azobenzene + 3-[(4-amino-6-chloro-1,3,5-triazin-2-yl)amino]benzenesulfonate <-> Reactive Blue 5 + hydrogen peroxide  (intracellular)
   Genes: MetaCyc_GJMY_3860_MONOMER

910. MNXR36219_i, EC 2.7.1.145
   2'-deoxynucleoside 5'-phosphate (0) + ADP <-> ATP + deoxyribonucleoside  (intracellular)
   Genes: MetaCyc_GJMY_1312_MONOMER

911. MNXR5372_i, EC 2.7.1.17
   H(+) + D-xylulose 5-phosphate(2-) + ADP <-> ATP + D-xylulose  (intracellular)
   Genes: MetaCyc_GJMY_684_MONOMER or MetaCyc_GJMY_702_MONOMER or MetaCyc_GJMY_4516_MONOMER

912. MNXR32942_i, EC 5.3.1.5
   aldehydo-D-xylose <-> D-xylulose  (intracellular)
   Genes: MetaCyc_GJMY_2339_MONOMER

913. ATP:D-hexose 6-phosphotransferase, EC 2.7.1.1
   H(+) + D-hexose 6-phosphate + ADP <-> D-hexose + ATP  (intracellular)
   Genes: MetaCyc_GJMY_1550_MONOMER

914. MNXR24139_i, EC 3.2.2.23
   an AP(apurinic or apyrimidinic) site created by glycosylic bond cleavage <-> a damaged DNA (purine or pyrimidine)  (intracellular)
   Genes: MetaCyc_GJMY_479_MONOMER

915. ATP:1,6-anhydro-N-acetylmuramate 6-phosphotransferase, EC 2.7.1.170
   H2O + 1,6-anhydro-N-acetyl-beta-muramate + ATP <-> H(+) + N-acetyl-beta-muramate 6-phosphate + ADP  (intracellular)
   Genes: MetaCyc_GJMY_1239_MONOMER

916. MNXR62606_i, EC 3.1.1.29
   H2O + Asn-tRNA(Asn) <-> 2 H(+) + L-asparagine zwitterion + tRNA(Asn)  (intracellular)
   Genes: MetaCyc_GJMY_472_MONOMER

917. MNXR62919_i, EC 3.1.3.27
   H2O + phosphatidylglycerophosphate (1-octadecenoyl(9Z), 2-palmitoyl) <-> phosphate + 1-18:1-2-16:0-phosphatidylglycerol  (intracellular)
   Genes: MetaCyc_GJMY_1187_MONOMER

918. MNXR20567_i, EC 2.7.1.59
   H(+) + N-acetyl-D-glucosamine 6-phosphate + ADP <-> N-acetyl-beta-D-glucosamine + ATP  (intracellular)

919. MNXR63890_i, EC 3.2.1.52
   N-acetyl-beta-D-glucosamine + 1,6-anhydro-N-acetyl-beta-muramate <-> N-acetyl-β-D-glucosamine(anhydrous)-N-acetylmuramate + H2O  (intracellular)
   Genes: MetaCyc_GJMY_451_MONOMER or MetaCyc_GJMY_2670_MONOMER or MetaCyc_GJMY_1735_MONOMER

920. MNXR24228_i, EC 3.5.1.28
   GlcNAc-1,6-anhMurNAc-L-Ala-γ-D-Glu-DAP-D-Ala + H2O <-> N-acetyl-β-D-glucosamine(anhydrous)-N-acetylmuramate + L-alanyl-gamma-D-glutamyl-meso-diaminopimelate-D-alanine  (intracellular)
   Genes: MetaCyc_GJMY_3881_MONOMER or MetaCyc_GJMY_4220_MONOMER or MetaCyc_GJMY_722_MONOMER or MetaCyc_GJMY_1152_MONOMER

921. MNXR24324_i, EC 3.1.13.1
   AMP + RNase II substrate with no poly-A tail <-> RNase II poly-A substrate mRNA  (intracellular)
   Genes: MetaCyc_GJMY_1008_MONOMER or MetaCyc_GJMY_1170_MONOMER

922. MNXR63918_i, EC 3.1.2.-
   H2O + 3-trans,5-cis-tetradecadienoyl-CoA <-> H(+) + CoA + 3-trans,5-cis-tetradecadienoate  (intracellular)

923. MNXR63919_i
   3-trans,5-cis-tetradecadienoyl-CoA <-> 2-trans,5-cis-tetradecadienoyl-CoA  (intracellular)

924. MNXR24269_i
   H2O + 2-trans,5-cis-tetradecadienoyl-CoA <-> 3-hydroxy-5-cis-tetradecenoyl-CoA  (intracellular)
   Genes: MetaCyc_GJMY_3761_MONOMER or MetaCyc_GJMY_5060_MONOMER or MetaCyc_GJMY_5141_MONOMER or MetaCyc_GJMY_565_MONOMER

925. MNXR56026_i, EC 6.3.2.-
   H(+) + UDP-N-acetylmuramoyl-L-alanyl-D-gamma-glutamyl-meso-2,6-diaminoheptanedioate(4-) + ADP + phosphate <-> ATP + UDP-N-acetyl-alpha-D-muramate + L-Ala-D-Glu-meso-A2pm  (intracellular)
   Genes: MetaCyc_GJMY_1168_MONOMER

926. MNXR22021_i, EC 3.1.1.1
   H2O + salicyl-6-hydroxy-2-cyclohexene-on-oyl <-> H(+) + salicyl alcohol + 6-hydroxy-2-cyclohexen-one-carboxylate  (intracellular)
   Genes: MetaCyc_GJMY_3813_MONOMER or MetaCyc_GJMY_2405_MONOMER

927. MNXR22022_i, EC 3.1.1.1
   H2O + benzyl-6-hydroxy-2-cyclohexene-on-oyl <-> H(+) + benzyl alcohol + 6-hydroxy-2-cyclohexen-one-carboxylate  (intracellular)
   Genes: MetaCyc_GJMY_3813_MONOMER or MetaCyc_GJMY_2405_MONOMER

928. MNXR63859_i, EC 3.1.11.5
   double-stranded DNA <-> a 5'-phosphooligonucleotide  (intracellular)
   Genes: MetaCyc_GJMY_2851_MONOMER or MetaCyc_GJMY_2852_MONOMER or MetaCyc_GJMY_2853_MONOMER

929. MNXR63873_i, EC 2.7.7.-
   single-stranded DNA <-> a short RNA Segment  (intracellular)
   Genes: MetaCyc_GJMY_3964_MONOMER or MetaCyc_GJMY_5351_MONOMER

930. MNXR20038_i, EC 5.3.4.1
   a protein with correct disulfide bonds <-> a protein with incorrect disulfide bonds  (intracellular)
   Genes: MetaCyc_GJMY_2322_MONOMER

931. MNXR56429_i, EC 3.1.3.3
   H(+) + serine zwitterion + phosphate <-> H(+) + O-phosphonatooxyserine(2-) + H2O  (intracellular)
   Genes: MetaCyc_GJMY_2265_MONOMER

932. MNXR9339_i, EC 3.1.3.73
   H2O + adenosylcobalamin 5'-phosphate <-> adenosylcobalamin + phosphate  (intracellular)

933. MNXR9193_i, EC 5.4.99.28
   a tRNA pseudouridine32 <-> a tRNA uridine32  (intracellular)
   Genes: MetaCyc_GJMY_2254_MONOMER

934. MNXR9197_i, EC 5.4.99.20
   a 23S rRNA pseudouridine2457 <-> a 23S rRNA uridine2457  (intracellular)
   Genes: MetaCyc_GJMY_2254_MONOMER

935. MNXR9199_i, EC 5.4.99.22
   a pseudouridine2605 in 23S rRNA <-> a 23S rRNA uridine2605  (intracellular)
   Genes: MetaCyc_GJMY_2254_MONOMER

936. MNXR21745_i, EC 5.4.99.24
   a 23S rRNA pseudouridine955/2504/2580 <-> a 23S rRNA uridine955/2504/2580  (intracellular)
   Genes: MetaCyc_GJMY_1708_MONOMER or MetaCyc_GJMY_2254_MONOMER

937. MNXR9198_i, EC 5.4.99.21
   a 23S rRNA pseudouridine2604 <-> a uridine2604 in 23S rRNA  (intracellular)
   Genes: MetaCyc_GJMY_2254_MONOMER

938. MNXR21744_i, EC 5.4.99.23
   a 23S rRNA pseudouridine1911/1915/1917 <-> a 23S rRNA uridine1911/1915/1917  (intracellular)
   Genes: MetaCyc_GJMY_2254_MONOMER

939. MNXR11325_i, EC 2.7.8.26
   H(+) + GMP(3-) + adenosylcobalamin 5'-phosphate <-> adenosylcobinamide-GDP + alpha-ribazole 5'-phosphate(2-)  (intracellular)
   Genes: MetaCyc_GJMY_838_MONOMER

940. MNXR19906_i, EC 3.4.21.88
   cleaved repressor LexA <-> repressor LexA  (intracellular)
   Genes: MetaCyc_GJMY_2483_MONOMER

941. MNXR62102_i, EC 2.5.1.17
   ATP + cob(I)yrinate a,c-diamide <-> adenosylcob(III)yrinate a,c-diamide + triphosphate(4-)  (intracellular)
   Genes: MetaCyc_GJMY_1293_MONOMER or MetaCyc_GJMY_2412_MONOMER

942. MNXR9196_i, EC 5.4.99.19
   a 16S rRNA pseudouridine516 <-> a 16S rRNA uridine516  (intracellular)
   Genes: MetaCyc_GJMY_795_MONOMER

943. MNXR48354_i, EC 5.4.99.12
   a tRNA pseudouridine38-40 <-> a tRNA uridine38-40  (intracellular)
   Genes: MetaCyc_GJMY_2564_MONOMER or MetaCyc_GJMY_4021_MONOMER

944. MNXR19964_i, EC 3.5.1.98
   N(6)-acetyl-L-lysine zwitterion + a deacetylated histone <-> an acetylated histone  (intracellular)
   Genes: MetaCyc_GJMY_1648_MONOMER or MetaCyc_GJMY_2112_MONOMER

945. MNXR19655_i, EC 3.1.22.4
   DNA combined with exogenous DNA to form a recombinational junction <-> resolution of recombinational junction formation of two intact strands  (intracellular)
   Genes: MetaCyc_GJMY_1247_MONOMER or MetaCyc_GJMY_1249_MONOMER

946. MNXR10776_i, EC 3.1.1.13, 3.1.1.2, 3.1.1.3
   H(+) + butyrate + 1,2-dibutyrin <-> tributyrin + H2O  (intracellular)
   Genes: MetaCyc_GJMY_3983_MONOMER

947. MNXR49853_i, EC 3.4.-.-
   H2O + peptidoglycan D-alanyl-DAP crosslink <-> peptidoglycan tetrapeptide, glycan chain 1 + peptidoglycan tetrapeptide, glycan chain 2  (intracellular)
   Genes: MetaCyc_GJMY_672_MONOMER

948. MNXR61951_i, EC 2.4.1.-
   H(+) + dTDP + alpha-D-FucNAc4-(1->4)-beta-D-ManNAcA-(1->4)-D-GlcNAc-undecaprenyl diphosphate <-> beta-D-ManNAcA-(1->4)-alpha-D-GlcNAc-1-diphospho-ditrans,octacis-undecaprenol + dTDP-4-acetamido-4,6-dideoxy-D-galactose  (intracellular)

949. MNXR20666_i, EC 3.1.3.48
   H2O + a protein-L-tyrosine phosphate <-> a [protein]-L-tyrosine + phosphate  (intracellular)
   Genes: MetaCyc_GJMY_1353_MONOMER or MetaCyc_GJMY_3889_MONOMER

950. MNXR61477_i, EC 3.8.1.10, 3.8.1.2
   H2O + an (S)-2-haloacid <-> (R)-2-hydroxyacid + halide  (intracellular)
   Genes: MetaCyc_GJMY_1996_MONOMER or MetaCyc_GJMY_3851_MONOMER

951. MNXR24195_i, EC 1.-.-.-
   2 H(+) + N-ethylmaleimide <-> N-ethylsuccinimide  (intracellular)
   Genes: MetaCyc_GJMY_4866_MONOMER

952. MNXR24096_i, EC 1.14.13.105
   H(+) + 3-isopropenyl-6-oxoheptanoate <-> 7-hydroxy-4-isopropenyl-7-methyloxepan-2-one  (intracellular)

953. MNXR20792_i
   (S)-4,5-dihydroxypentane-2,3-dione <-> (2S,4S)-2-methyl-2,4-dihydroxydihydrofuran-3-one  (intracellular)

954. MNXR20794_i
   H2O + (2S,4S)-2-methyl-2,4-dihydroxydihydrofuran-3-one <-> (2S,4S)-2-methyl-2,3,3,4-tetrahydroxytetrahydrofuran  (intracellular)

955. MNXR62124_i
   (S)-4,5-dihydroxypentane-2,3-dione <-> (2R,4S)-2-methyl-2,4-dihydroxydihydrofuran-3-one  (intracellular)

956. MNXR62125_i
   H2O + (2R,4S)-2-methyl-2,4-dihydroxydihydrofuran-3-one <-> (2R,4S)-2-methyltetrahydrofuran-2,3,3,4-tetrol  (intracellular)

957. MNXR63002_i
   2-Hydroxy-2,4-pentadienoate <-> (3Z)-2-oxopent-3-enoate  (intracellular)

958. R07408, EC 1.4.3.10, 1.5.99.6, 2.6.1.82
   1-pyrroline + H2O <-> 4-ammoniobutanal  (intracellular)

959. BIOMASS_REACTION
   glycine + L-tyrosine zwitterion + L-aspartate(1-) + L-lysinium(1+) + L-threonine zwitterion + L-isoleucine zwitterion + L-leucine zwitterion + L-valine zwitterion + L-argininium(1+) + L-asparagine zwitterion + glutamate(1-) + L-glutamine zwitterion + L-proline + L-histidine zwitterion + L-alanine zwitterion + L-serine + L-cysteine zwitterion + L-methionine zwitterion + L-phenylalanine + L-tryptophan zwitterion + AMP + GMP(3-) + CMP + UMP(2-) + dAMP + dGMP(2-) + dCMP(2-) + dTMP + glycogen + ATP -> ADP + phosphate + biomass  (biomass)

960. MNXR6708_i, EC 5.3.3.10
   (3E)-5-oxopent-3-ene-1,2,5-tricarboxylate <-> (3E)-5-oxopent-3-ene-1,2,5-tricarboxylate  (intracellular)
   Genes: MetaCyc_GJMY_5074_MONOMER

961. MNXR19827_i, EC 3.4.11.-, 3.4.11.2, 3.4.21.-
   polypeptide <-> 2 polypeptide  (intracellular)
   Genes: MetaCyc_GJMY_3743_MONOMER or MetaCyc_GJMY_4101_MONOMER or MetaCyc_GJMY_4642_MONOMER or MetaCyc_GJMY_4772_MONOMER or MetaCyc_GJMY_5117_MONOMER or MetaCyc_GJMY_675_MONOMER or MetaCyc_GJMY_1519_MONOMER or MetaCyc_GJMY_1726_MONOMER or MetaCyc_GJMY_2045_MONOMER or MetaCyc_GJMY_2979_MONOMER or MetaCyc_GJMY_1608_MONOMER

962. MNXR62024_i, EC 1.3.8.-
   H(+) + isobutyryl-CoA + FAD <-> H(+) + FADH2 + methylacrylyl-CoA  (intracellular)
   Genes: MetaCyc_GJMY_5146_MONOMER

963. MNXR20341_i, EC 3.6.1.11
   H2O + long chain polyphosphate <-> long chain polyphosphate + phosphate  (intracellular)
   Genes: MetaCyc_GJMY_2766_MONOMER

964. MNXR20651_i, EC 2.7.4.1
   ATP + long chain polyphosphate <-> long chain polyphosphate + ADP  (intracellular)
   Genes: MetaCyc_GJMY_2767_MONOMER